Organism: Brassica rapa
Source: MapMan bin assignment (PLAZA 5.0)

Maltose transporter (2):
BraA02t05387Z, BraA10t44246Z

Glucose transporter (2):
BraA03t10086Z, BraA10t44357Z

MapMan bin: Carbohydrate metabolism > starch metabolism > degradation > sugar translocation
Identifier: 3.2.3.4
Parent bin: Carbohydrate metabolism > starch metabolism > degradation
Child terms with annotated genes: Carbohydrate metabolism > starch metabolism > degradation > sugar translocation > maltose transporter (MEX) (2); Carbohydrate metabolism > starch metabolism > degradation > sugar translocation > glucose transporter (GlcT) (2)
